One subsystem of KBase model GCF_001077715.1, a genome-scale metabolic model of Candidatus Coxiella mudrowiae: 18 reactions and 15 genes.
The model file names no subsystems; reactions are grouped by the subsystem or pathway that their identifiers have in BiGG, VMH, KEGG or MetaCyc, so a group may be only a fragment of its pathway.

1. phosphoenolpyruvate:D-arabinose-5-phosphate C-(1-carboxyvinyl)transferase (phosphate-hydrolysing, 2-carboxy-2-oxoethyl-forming), EC 2.5.1.55, 4.1.2.16
   H2O + Phosphoenolpyruvate + D-Arabinose5-phosphate => Phosphate + 3-Deoxy-D-manno-octulosonate8-phosphate  (cytosol)
   Genes: CleRt_RS01125

2. 3-Deoxy-D-manno-octulosonate-8-phosphate 8-phosphohydrolase, EC 3.1.3.45
   H2O + 3-Deoxy-D-manno-octulosonate8-phosphate => Phosphate + KDO  (cytosol)
   Genes: CleRt_RS03375 and CleRt_RS02640

3. CTP:3-deoxy-D-manno-octulosonate cytidylyltransferase, EC 2.7.7.38
   CTP + KDO => PPi + H+ + CMP-KDO  (cytosol)
   Genes: CleRt_RS03635 and CleRt_RS02900

4. CMP-3-deoxy-D-manno-oct-2-ulosonate:lipid IVA 3-deoxy-D-manno-oct-2-ulosonate transferase, EC 2.4.99.12
   CMP-KDO + Lipid IV(A) => CMP + H+ + KDO-lipid IV(A)  (cytosol)

5. CMP-3-deoxy-D-manno-oct-2-ulosonate:(KDO)-lipid IVA 3-deoxy-D-manno-oct-2-ulosonate transferase, EC 2.4.99.13
   CMP-KDO + KDO-lipid IV(A) => CMP + H+ + kdo2-lipid iva  (cytosol)

6. Endotoxin Synthesis (lauroyl transferase), EC 2.3.1.-, 2.3.1.241
   kdo2-lipid iva + Dodecanoyl-ACP => Lauroyl-KDO2-lipid IV(A) + ACP  (cytosol)

7. Endotoxin Synthesis (myristoyl transferase), EC 2.3.1.-
   Lauroyl-KDO2-lipid IV(A) + Myristoyl-ACP => kdo2-lipid a + ACP  (cytosol)

8. (R)-3-Hydroxytetradecanoly-[acyl-carrier-protein]:UDP-N-acetyl-glucosamine 3-O-(3-hydroxytetradecanoyl)transferase, EC 2.3.1.129
   UDP-N-acetylglucosamine + H+ + HMA => UDP-3-O-(beta-hydroxymyristoyl)-N-acetylglucosamine + ACP  (cytosol)
   Genes: CleRt_RS02210 and CleRt_RS02945

9. UDP-3-O-[(3R)-3-hydroxymyristoyl]-N-acetylglucosamine amidohydrolase, EC 3.5.1.108
   H2O + UDP-3-O-(beta-hydroxymyristoyl)-N-acetylglucosamine <=> Acetate + UDP-3-O-(beta-hydroxymyristoyl)-D-glucosamine  (cytosol)
   Genes: CleRt_RS07285

10. (3R)-3-hydroxymyristoyl-[acyl-carrier protein]:UDP-3-O-[(3R)-3-hydroxymyristoyl]-alpha-D-glucosamine N-acetyltransferase, EC 2.3.1.191
   UDP-3-O-(beta-hydroxymyristoyl)-D-glucosamine + HMA => UDP-2,3-bis(3-hydroxytetradecanoyl)glucosamine + ACP  (cytosol)
   Genes: CleRt_RS02200 and CleRt_RS02935

11. UDP-2,3-bis(3-hydroxytetradecanoyl)glucosamine:2,3-bis-(3-hydroxytetradecanoyl)-alpha-D-glucosaminyl-1-phosphate 2,3-bis(3-hydroxytetradecanoyl)-glucosaminyltransferase, EC 2.4.1.182
   UDP-2,3-bis(3-hydroxytetradecanoyl)glucosamine + Lipid X <=> UDP + Lipid A disaccharide  (cytosol)
   Genes: CleRt_RS02955 and CleRt_RS02220

12. ATP:2,3,2',3'-tetrakis(3-hydroxytetradecanoyl)-D-glucosaminyl-beta-D-1,6-glucosaminyl-alpha-phosphate 4-O'-phosphotransferase, EC 2.7.1.130
   ATP + Lipid A disaccharide <=> ADP + H+ + Lipid IV(A)  (cytosol)
   Genes: CleRt_RS05405

13. UDP-2,3-bis[(3R)-3-hydroxymyristoyl]-alpha-D-glucosamine 2,3-bis[(3R)-3-hydroxymyristoyl]-beta-D-glucosaminyl 1-phosphate phosphohydrolase, EC 3.6.1.54
   H2O + UDP-2,3-bis(3-hydroxytetradecanoyl)glucosamine => 2 H+ + UMP + Lipid X  (cytosol)
   Genes: CleRt_RS01710

14. D-glycero-beta-D-manno-heptose-7-phosphate aldose-ketose-isomerase, EC 5.3.1.28
   Sedoheptulose7-phosphate => D-Glycero-D-manno-heptose7-phosphate  (cytosol)

15. ATP:D-glycero-beta-D-manno-heptose 7-phosphate 1-phosphotransferase, EC 2.7.1.167
   ATP + D-Glycero-D-manno-heptose7-phosphate => ADP + H+ + D-Glycero-D-manno-heptose1-7-bisphosphate  (cytosol)

16. D-glycero-beta-D-manno-heptose 1,7-bisphosphate 7-phosphohydrolase, EC 3.1.3.82
   H2O + D-Glycero-D-manno-heptose1-7-bisphosphate => Phosphate + D-Glycero-D-manno-heptose1-phosphate  (cytosol)

17. ATP:D-glycero-beta-D-manno-heptose 1-phosphate adenylyltransferase, EC 2.7.7.70
   ATP + D-Glycero-D-manno-heptose1-phosphate => PPi + ADP-D-glycero-D-manno-heptose  (cytosol)

18. ADP-D-glycero-D-manno-heptose 6-epimerase, EC 5.1.3.20
   ADP-D-glycero-D-manno-heptose <=> ADP-L-glycero-D-manno-heptose  (cytosol)
   Genes: CleRt_RS01215

Genes: CleRt_RS05405, CleRt_RS01125, CleRt_RS03375, CleRt_RS02640, CleRt_RS02955, CleRt_RS02220, CleRt_RS02200, CleRt_RS02935, CleRt_RS07285, CleRt_RS03635, CleRt_RS02900, CleRt_RS02210, CleRt_RS02945, CleRt_RS01710, CleRt_RS01215

Subsystem: Lipopolysaccharide biosynthesis